A KEGG organism pathway
Organism: Riemerella columbina (Prokaryotes > Bacteria > Bacteroidota > Riemerella)
Genes are placed on KEGG's reference pathway by orthology. The organism may not use every step.

Genes:
NYR17_02540: OmpA family protein [K02557]
NYR17_07080: RNA polymerase sigma factor RpoD/SigA [K03086]
rpoN (NYR17_07975): RNA polymerase factor sigma-54 [K03092]

Name of this pathway: Flagellar assembly - Riemerella columbina
KEGG pathway rcl02040
Class: Cellular Processes > Cell motility
